A KEGG organism pathway
Organism: Methylacidiphilum kamchatkense (Prokaryotes > Bacteria > Verrucomicrobiota > Methylacidiphilum)
The steps and any description are KEGG's general ones. This genome's genes are matched to them by orthology.

Reaction sequence 1:
(1) Acetyl-[acyl-carrier protein] + Malonyl-[acyl-carrier protein] => Acetoacetyl-[acp]. Acetyl-[acyl-carrier protein] + Malonyl-[acyl-carrier protein] <=> Acetoacetyl-[acp] + CO2 + Acyl-carrier protein (R04355, EC 2.3.1.179). Catalysed by 3-oxoacyl-[acyl-carrier-protein] synthase II: kam1_587.
(2) Acetoacetyl-[acp] <=> (3R)-3-Hydroxybutanoyl-[acyl-carrier protein]. (3R)-3-Hydroxybutanoyl-[acyl-carrier protein] + NADP+ <=> Acetoacetyl-[acp] + NADPH + H+ (R04533, EC 1.1.1.100). Catalysed by 3-oxoacyl-[acyl-carrier protein] reductase: kam1_1532, kam1_589.
(3) (3R)-3-Hydroxybutanoyl-[acyl-carrier protein] <=> But-2-enoyl-[acyl-carrier protein]. (3R)-3-Hydroxybutanoyl-[acyl-carrier protein] <=> But-2-enoyl-[acyl-carrier protein] + H2O (R04428, EC 4.2.1.59). Catalysed by 3-hydroxyacyl-[acyl-carrier-protein] dehydratase: kam1_191.
(4) But-2-enoyl-[acyl-carrier protein] <=> Butyryl-[acp]. Butyryl-[acp] + NAD+ <=> But-2-enoyl-[acyl-carrier protein] + NADH + H+ (R04429, EC 1.3.1.9). Catalysed by enoyl-[acyl-carrier protein] reductase I: kam1_717. Alternatively: Butyryl-[acp] + NADP+ <=> But-2-enoyl-[acyl-carrier protein] + NADPH + H+ (R04430, EC 1.3.1.10). Catalysed by enoyl-[acyl-carrier protein] reductase I: kam1_717.
(5) Butyryl-[acp] + Malonyl-[acyl-carrier protein] => 3-Oxohexanoyl-[acp]. Butyryl-[acp] + Malonyl-[acyl-carrier protein] <=> 3-Oxohexanoyl-[acp] + CO2 + Acyl-carrier protein (R04952, EC 2.3.1.179). Catalysed by 3-oxoacyl-[acyl-carrier-protein] synthase II: kam1_587.
(6) 3-Oxohexanoyl-[acp] <=> (3R)-3-Hydroxyhexanoyl-[acyl-carrier protein]. (3R)-3-Hydroxyhexanoyl-[acyl-carrier protein] + NADP+ <=> 3-Oxohexanoyl-[acp] + NADPH + H+ (R04953, EC 1.1.1.100). Catalysed by 3-oxoacyl-[acyl-carrier protein] reductase: kam1_1532, kam1_589.
(7) (3R)-3-Hydroxyhexanoyl-[acyl-carrier protein] <=> trans-Hex-2-enoyl-[acp]. (3R)-3-Hydroxyhexanoyl-[acyl-carrier protein] <=> trans-Hex-2-enoyl-[acp] + H2O (R04954, EC 4.2.1.59). Catalysed by 3-hydroxyacyl-[acyl-carrier-protein] dehydratase: kam1_191.
(8) trans-Hex-2-enoyl-[acp] <=> Hexanoyl-[acp]. Hexanoyl-[acp] + NAD+ <=> trans-Hex-2-enoyl-[acp] + NADH + H+ (R04955, EC 1.3.1.9). Catalysed by enoyl-[acyl-carrier protein] reductase I: kam1_717. Alternatively: Hexanoyl-[acp] + NADP+ <=> trans-Hex-2-enoyl-[acp] + NADPH + H+ (R04956, EC 1.3.1.10). Catalysed by enoyl-[acyl-carrier protein] reductase I: kam1_717.
(9) Hexanoyl-[acp] + Malonyl-[acyl-carrier protein] => 3-Oxooctanoyl-[acp]. Hexanoyl-[acp] + Malonyl-[acyl-carrier protein] <=> 3-Oxooctanoyl-[acp] + CO2 + Acyl-carrier protein (R04957, EC 2.3.1.179). Catalysed by 3-oxoacyl-[acyl-carrier-protein] synthase II: kam1_587.
(10) 3-Oxooctanoyl-[acp] <=> (3R)-3-Hydroxyoctanoyl-[acyl-carrier protein]. (3R)-3-Hydroxyoctanoyl-[acyl-carrier protein] + NADP+ <=> 3-Oxooctanoyl-[acp] + NADPH + H+ (R04536, EC 1.1.1.100). Catalysed by 3-oxoacyl-[acyl-carrier protein] reductase: kam1_1532, kam1_589.
(11) (3R)-3-Hydroxyoctanoyl-[acyl-carrier protein] <=> trans-Oct-2-enoyl-[acp]. (3R)-3-Hydroxyoctanoyl-[acyl-carrier protein] <=> trans-Oct-2-enoyl-[acp] + H2O (R04537, EC 4.2.1.59). Catalysed by 3-hydroxyacyl-[acyl-carrier-protein] dehydratase: kam1_191.
(12) trans-Oct-2-enoyl-[acp] <=> Octanoyl-[acp]. Octanoyl-[acp] + NAD+ <=> trans-Oct-2-enoyl-[acp] + NADH + H+ (R04958, EC 1.3.1.9). Catalysed by enoyl-[acyl-carrier protein] reductase I: kam1_717. Alternatively: Octanoyl-[acp] + NADP+ <=> trans-Oct-2-enoyl-[acp] + NADPH + H+ (R04959, EC 1.3.1.10). Catalysed by enoyl-[acyl-carrier protein] reductase I: kam1_717.
(13) Octanoyl-[acp] + Malonyl-[acyl-carrier protein] => 3-Oxodecanoyl-[acp]. Octanoyl-[acp] + Malonyl-[acyl-carrier protein] <=> 3-Oxodecanoyl-[acp] + CO2 + Acyl-carrier protein (R04960, EC 2.3.1.179). Catalysed by 3-oxoacyl-[acyl-carrier-protein] synthase II: kam1_587.
(14) 3-Oxodecanoyl-[acp] <=> (3R)-3-Hydroxydecanoyl-[acyl-carrier protein]. (3R)-3-Hydroxydecanoyl-[acyl-carrier protein] + NADP+ <=> 3-Oxodecanoyl-[acp] + NADPH (R04534, EC 1.1.1.100). Catalysed by 3-oxoacyl-[acyl-carrier protein] reductase: kam1_1532, kam1_589.
(15) (3R)-3-Hydroxydecanoyl-[acyl-carrier protein] <=> trans-Dec-2-enoyl-[acp]. (3R)-3-Hydroxydecanoyl-[acyl-carrier protein] <=> trans-Dec-2-enoyl-[acp] + H2O (R04535, EC 4.2.1.59). Catalysed by 3-hydroxyacyl-[acyl-carrier-protein] dehydratase: kam1_191.
(16) trans-Dec-2-enoyl-[acp] <=> Decanoyl-[acp]. Decanoyl-[acp] + NAD+ <=> trans-Dec-2-enoyl-[acp] + NADH + H+ (R04961, EC 1.3.1.9). Catalysed by enoyl-[acyl-carrier protein] reductase I: kam1_717. Alternatively: Decanoyl-[acp] + NADP+ <=> trans-Dec-2-enoyl-[acp] + NADPH + H+ (R04962, EC 1.3.1.10). Catalysed by enoyl-[acyl-carrier protein] reductase I: kam1_717.
(17) Decanoyl-[acp] + Malonyl-[acyl-carrier protein] => 3-Oxododecanoyl-[acp]. Decanoyl-[acp] + Malonyl-[acyl-carrier protein] <=> 3-Oxododecanoyl-[acp] + CO2 + Acyl-carrier protein (R04963, EC 2.3.1.179). Catalysed by 3-oxoacyl-[acyl-carrier-protein] synthase II: kam1_587.
(18) 3-Oxododecanoyl-[acp] <=> (3R)-3-Hydroxydodecanoyl-[acyl-carrier protein]. (3R)-3-Hydroxydodecanoyl-[acyl-carrier protein] + NADP+ <=> 3-Oxododecanoyl-[acp] + NADPH + H+ (R04964, EC 1.1.1.100). Catalysed by 3-oxoacyl-[acyl-carrier protein] reductase: kam1_1532, kam1_589.
(19) (3R)-3-Hydroxydodecanoyl-[acyl-carrier protein] <=> trans-Dodec-2-enoyl-[acp]. (3R)-3-Hydroxydodecanoyl-[acyl-carrier protein] <=> trans-Dodec-2-enoyl-[acp] + H2O (R04965, EC 4.2.1.59). Catalysed by 3-hydroxyacyl-[acyl-carrier-protein] dehydratase: kam1_191.
(20) trans-Dodec-2-enoyl-[acp] <=> Dodecanoyl-[acyl-carrier protein]. Dodecanoyl-[acyl-carrier protein] + NAD+ <=> trans-Dodec-2-enoyl-[acp] + NADH + H+ (R04724, EC 1.3.1.9). Catalysed by enoyl-[acyl-carrier protein] reductase I: kam1_717. Alternatively: Dodecanoyl-[acyl-carrier protein] + NADP+ <=> trans-Dodec-2-enoyl-[acp] + NADPH + H+ (R04725, EC 1.3.1.10). Catalysed by enoyl-[acyl-carrier protein] reductase I: kam1_717.
(21) Dodecanoyl-[acyl-carrier protein] + Malonyl-[acyl-carrier protein] => 3-Oxotetradecanoyl-[acp]. Dodecanoyl-[acyl-carrier protein] + Malonyl-[acyl-carrier protein] <=> 3-Oxotetradecanoyl-[acp] + CO2 + Acyl-carrier protein (R04726, EC 2.3.1.179). Catalysed by 3-oxoacyl-[acyl-carrier-protein] synthase II: kam1_587.
(22) 3-Oxotetradecanoyl-[acp] <=> (3R)-3-Hydroxytetradecanoyl-[acyl-carrier protein]. (3R)-3-Hydroxytetradecanoyl-[acyl-carrier protein] + NADP+ <=> 3-Oxotetradecanoyl-[acp] + NADPH + H+ (R04566, EC 1.1.1.100). Catalysed by 3-oxoacyl-[acyl-carrier protein] reductase: kam1_1532, kam1_589.
(23) (3R)-3-Hydroxytetradecanoyl-[acyl-carrier protein] <=> trans-Tetradec-2-enoyl-[acp]. (3R)-3-Hydroxytetradecanoyl-[acyl-carrier protein] <=> trans-Tetradec-2-enoyl-[acp] + H2O (R04568, EC 4.2.1.59). Catalysed by 3-hydroxyacyl-[acyl-carrier-protein] dehydratase: kam1_191.
(24) trans-Tetradec-2-enoyl-[acp] <=> Tetradecanoyl-[acp]. Tetradecanoyl-[acp] + NAD+ <=> trans-Tetradec-2-enoyl-[acp] + NADH + H+ (R04966, EC 1.3.1.9). Catalysed by enoyl-[acyl-carrier protein] reductase I: kam1_717. Alternatively: Tetradecanoyl-[acp] + NADP+ <=> trans-Tetradec-2-enoyl-[acp] + NADPH + H+ (R04967, EC 1.3.1.10). Catalysed by enoyl-[acyl-carrier protein] reductase I: kam1_717.
(25) Tetradecanoyl-[acp] + Malonyl-[acyl-carrier protein] => 3-Oxohexadecanoyl-[acp]. Tetradecanoyl-[acp] + Malonyl-[acyl-carrier protein] <=> 3-Oxohexadecanoyl-[acp] + CO2 + Acyl-carrier protein (R04968, EC 2.3.1.179). Catalysed by 3-oxoacyl-[acyl-carrier-protein] synthase II: kam1_587.
(26) 3-Oxohexadecanoyl-[acp] <=> (3R)-3-Hydroxypalmitoyl-[acyl-carrier protein]. (3R)-3-Hydroxypalmitoyl-[acyl-carrier protein] + NADP+ <=> 3-Oxohexadecanoyl-[acp] + NADPH + H+ (R04543, EC 1.1.1.100). Catalysed by 3-oxoacyl-[acyl-carrier protein] reductase: kam1_1532, kam1_589.
(27) (3R)-3-Hydroxypalmitoyl-[acyl-carrier protein] <=> trans-Hexadec-2-enoyl-[acp]. (3R)-3-Hydroxypalmitoyl-[acyl-carrier protein] <=> trans-Hexadec-2-enoyl-[acp] + H2O (R04544, EC 4.2.1.59). Catalysed by 3-hydroxyacyl-[acyl-carrier-protein] dehydratase: kam1_191.
(28) trans-Hexadec-2-enoyl-[acp] <=> Hexadecanoyl-[acp]. Hexadecanoyl-[acp] + NAD+ <=> trans-Hexadec-2-enoyl-[acp] + NADH + H+ (R04969, EC 1.3.1.9). Catalysed by enoyl-[acyl-carrier protein] reductase I: kam1_717. Alternatively: Hexadecanoyl-[acp] + NADP+ <=> trans-Hexadec-2-enoyl-[acp] + NADPH + H+ (R04970, EC 1.3.1.10). Catalysed by enoyl-[acyl-carrier protein] reductase I: kam1_717.

Reaction sequence 2 (genes listed for only part of it):
(1) Acetyl-CoA <=> Malonyl-CoA. ATP + Acetyl-CoA + HCO3- <=> ADP + Orthophosphate + Malonyl-CoA (R00742, EC 6.4.1.2). Catalysed by acetyl-CoA carboxylase, biotin carboxylase subunit: kam1_1816; acetyl-CoA carboxylase carboxyl transferase subunit alpha: kam1_700; acetyl-CoA carboxylase carboxyl transferase subunit beta: kam1_695; acetyl-CoA carboxylase biotin carboxyl carrier protein: kam1_711.
(2) Malonyl-CoA => Malonyl-[acyl-carrier protein]. Malonyl-CoA + Acyl-carrier protein <=> CoA + Malonyl-[acyl-carrier protein] (R01626, EC 2.3.1.39). Catalysed by [acyl-carrier-protein] S-malonyltransferase: kam1_590.
(3) From the substrate of step 1: Acetyl-CoA => Acetyl-[acyl-carrier protein]. Reaction R01624. No gene is listed for this step.
(4) Acetyl-[acyl-carrier protein] + Malonyl-[acyl-carrier protein] => Acetoacetyl-[acp]. Reaction R04355 (kam1_587), as in step 1 of reaction sequence 1.
* Alternative to steps 3-4: Acetyl-CoA + Malonyl-[acyl-carrier protein] => Acetoacetyl-[acp]. Acetyl-CoA + Malonyl-[acyl-carrier protein] <=> Acetoacetyl-[acp] + CoA + CO2 (R10707, EC 2.3.1.180). Catalysed by 3-oxoacyl-[acyl-carrier-protein] synthase III: kam1_1206.

Further reactions:
* Acyl-[acyl-carrier protein] + Malonyl-[acyl-carrier protein] => 3-Oxoacyl-[acyl-carrier protein]. Acyl-[acyl-carrier protein] + Malonyl-[acyl-carrier protein] <=> 3-Oxoacyl-[acyl-carrier protein] + CO2 + Acyl-carrier protein (R02768, EC 2.3.1.179). Catalysed by 3-oxoacyl-[acyl-carrier-protein] synthase II: kam1_587.
* 3-Oxoacyl-[acyl-carrier protein] <=> (3R)-3-Hydroxyacyl-[acyl-carrier protein]. (3R)-3-Hydroxyacyl-[acyl-carrier protein] + NADP+ <=> 3-Oxoacyl-[acyl-carrier protein] + NADPH + H+ (R02767, EC 1.1.1.100). Catalysed by 3-oxoacyl-[acyl-carrier protein] reductase: kam1_1532, kam1_589.
* (3R)-3-Hydroxyacyl-[acyl-carrier protein] <=> trans-2,3-Dehydroacyl-[acyl-carrier protein]. (3R)-3-Hydroxyacyl-[acyl-carrier protein] <=> trans-2,3-Dehydroacyl-[acyl-carrier protein] + H2O (R10208, EC 4.2.1.59). Catalysed by 3-hydroxyacyl-[acyl-carrier-protein] dehydratase: kam1_191.
* trans-2,3-Dehydroacyl-[acyl-carrier protein] <=> Acyl-[acyl-carrier protein]. Acyl-[acyl-carrier protein] + NAD+ <=> trans-2,3-Dehydroacyl-[acyl-carrier protein] + NADH + H+ (R01403, EC 1.3.1.9). Catalysed by enoyl-[acyl-carrier protein] reductase I: kam1_717.
* trans-2,3-Dehydroacyl-[acyl-carrier protein] <=> Acyl-[acyl-carrier protein]. Acyl-[acyl-carrier protein] + NADP+ <=> trans-2,3-Dehydroacyl-[acyl-carrier protein] + NADPH + H+ (R01404, EC 1.3.1.10). Catalysed by enoyl-[acyl-carrier protein] reductase I: kam1_717.
* Hexadecanoyl-[acp] + Malonyl-[acyl-carrier protein] => 3-Oxostearoyl-[acp]. Hexadecanoyl-[acp] + Malonyl-[acyl-carrier protein] <=> 3-Oxostearoyl-[acp] + Acyl-carrier protein + CO2 (R07762, EC 2.3.1.179). Catalysed by 3-oxoacyl-[acyl-carrier-protein] synthase II: kam1_587.
* 3-Oxostearoyl-[acp] <=> (3R)-3-Hydroxyoctadecanoyl-[acyl-carrier protein]. 3-Oxostearoyl-[acp] + NADPH + H+ <=> (3R)-3-Hydroxyoctadecanoyl-[acyl-carrier protein] + NADP+ (R07763, EC 1.1.1.100). Catalysed by 3-oxoacyl-[acyl-carrier protein] reductase: kam1_1532, kam1_589.
* (3R)-3-Hydroxyoctadecanoyl-[acyl-carrier protein] <=> (2E)-Octadecenoyl-[acp]. (3R)-3-Hydroxyoctadecanoyl-[acyl-carrier protein] <=> (2E)-Octadecenoyl-[acp] + H2O (R07764, EC 2.3.1.-, 4.2.1.-). Catalysed by 3-hydroxyacyl-[acyl-carrier-protein] dehydratase: kam1_191.
* (2E)-Octadecenoyl-[acp] <=> Octadecanoyl-[acyl-carrier protein]. (2E)-Octadecenoyl-[acp] + NADH + H+ <=> Octadecanoyl-[acyl-carrier protein] + NAD+ (R07765, EC 1.3.1.9). Catalysed by enoyl-[acyl-carrier protein] reductase I: kam1_717.

Other genes on the map:
* acpP (kam1_588): acyl carrier protein [K02078]

This pathway is Fatty acid biosynthesis - Methylacidiphilum kamchatkense.
KEGG pathway mkc00061
Class: Metabolism > Lipid metabolism

Modules complete in this genome:
* Fatty acid biosynthesis, initiation (M00082)
* Fatty acid biosynthesis, elongation (M00083)
